Ubiquinone and other terpenoid-quinone biosynthesis - Spirosoma foliorum
KEGG pathway sfol00130
Organism: Spirosoma foliorum (Prokaryotes > Bacteria > Bacteroidota > Spirosoma)
The steps and any description are KEGG's general ones. This genome's genes are matched to them by orthology.
Class: Metabolism > Metabolism of cofactors and vitamins

Ubiquinone (UQ), also called coenzyme Q, and plastoquinone (PQ) are electron carriers in oxidative phosphorylation and photosynthesis, respectively. The quinoid nucleus of ubiquinone is derived from the shikimate pathway; 4-hydroxybenzoate is directly formed from chorismate in bacteria, while it can be formed from either chorismate or tyrosine in yeast. The following biosynthesis of terpenoid moiety involves reactions of prenylation, decarboxylation, and three hydroxylations alternating with three methylations. The order of these reactions are somewhat different between bacteria and yeast. Phylloquinone (vitamin K1), menaquinone (vitamin K2), and tocopherol (vitamin E) are fat-soluble vitamins. Phylloquinone is a compound present in all photosynthetic plants serving as a cofactor for photosystem I-mediated electron transport. Menaquinone is an obligatory component of the electron-transfer pathway in bacteria.

Menaquinone biosynthesis, chorismate (+ polyprenyl-PP) => menaquinol (module M00116, partly present):
(1) Chorismate <=> Isochorismate (R01717, EC 5.4.4.2). Catalysed by isochorismate synthase: H3H32_19880.
(2) Isochorismate => 2-Succinyl-5-enolpyruvyl-6-hydroxy-3-cyclohexene-1-carboxylate. Isochorismate + 2-Oxoglutarate <=> 2-Succinyl-5-enolpyruvyl-6-hydroxy-3-cyclohexene-1-carboxylate + CO2 (R08165, EC 2.2.1.9). Catalysed by 2-succinyl-5-enolpyruvyl-6-hydroxy-3-cyclohexene-1-carboxylate synthase: menD (H3H32_12150).
(3) 2-Succinyl-5-enolpyruvyl-6-hydroxy-3-cyclohexene-1-carboxylate => (1R,6R)-6-Hydroxy-2-succinylcyclohexa-2,4-diene-1-carboxylate. 2-Succinyl-5-enolpyruvyl-6-hydroxy-3-cyclohexene-1-carboxylate <=> (1R,6R)-6-Hydroxy-2-succinylcyclohexa-2,4-diene-1-carboxylate + Pyruvate (R08166, EC 4.2.99.20). Catalysed by 2-succinyl-6-hydroxy-2,4-cyclohexadiene-1-carboxylate synthase: H3H32_32055.
(4) (1R,6R)-6-Hydroxy-2-succinylcyclohexa-2,4-diene-1-carboxylate => 2-Succinylbenzoate. Reaction R04031. No gene is listed for this step.
(5) 2-Succinylbenzoate => 2-Succinylbenzoyl-CoA. ATP + 2-Succinylbenzoate + CoA <=> AMP + Diphosphate + 2-Succinylbenzoyl-CoA (R04030, EC 6.2.1.26). Catalysed by o-succinylbenzoate---CoA ligase: H3H32_09655.
(6) 2-Succinylbenzoyl-CoA <=> 1,4-Dihydroxy-2-naphthoyl-CoA. 2-Succinylbenzoyl-CoA <=> 1,4-Dihydroxy-2-naphthoyl-CoA + H2O (R07263, EC 4.1.3.36). Catalysed by naphthoate synthase: menB (H3H32_09670).
(7) 1,4-Dihydroxy-2-naphthoyl-CoA => 1,4-Dihydroxy-2-naphthoate. 1,4-Dihydroxy-2-naphthoyl-CoA + H2O <=> 1,4-Dihydroxy-2-naphthoate + CoA (R07262, EC 3.1.2.28). Catalysed by 1,4-dihydroxy-2-naphthoyl-CoA hydrolase: H3H32_05625.
(8) 1,4-Dihydroxy-2-naphthoate + all-trans-Polyprenyl diphosphate => Demethylmenaquinol. all-trans-Polyprenyl diphosphate + 1,4-Dihydroxy-2-naphthoate <=> Demethylmenaquinol + Diphosphate + CO2 (R10757, EC 2.5.1.74). Catalysed by 1,4-dihydroxy-2-naphthoate polyprenyltransferase: H3H32_25450.
(9) Demethylmenaquinol => Menaquinol. Demethylmenaquinol + S-Adenosyl-L-methionine <=> Menaquinol + S-Adenosyl-L-homocysteine (R09736, EC 2.1.1.163). Catalysed by demethylmenaquinone methyltransferase / 2-methoxy-6-polyprenyl-1,4-benzoquinol methylase: ubiE (H3H32_34765).

Further reactions:
* 2-Methoxy-6-all-trans-polyprenyl-1,4-benzoquinol => 5-Methoxy-2-methyl-3-(all-trans-polyprenyl)benzene-1,4-diol. S-Adenosyl-L-methionine + 2-Methoxy-6-all-trans-polyprenyl-1,4-benzoquinol <=> S-Adenosyl-L-homocysteine + 5-Methoxy-2-methyl-3-(all-trans-polyprenyl)benzene-1,4-diol (R09737, EC 2.1.1.201). Catalysed by demethylmenaquinone methyltransferase / 2-methoxy-6-polyprenyl-1,4-benzoquinol methylase: ubiE.
* Phylloquinone => Phylloquinol. Phylloquinone + NADH + H+ <=> Phylloquinol + NAD+ (R03816, EC 1.6.5.2). Catalysed by NAD(P)H dehydrogenase (quinone): H3H32_09090, H3H32_25375, H3H32_33700.
* Menaquinone => Menaquinol. Menaquinone + H+ + NADH <=> Menaquinol + NAD+ (R02964, EC 1.6.5.2). Catalysed by NAD(P)H dehydrogenase (quinone): H3H32_09090, H3H32_25375, H3H32_33700.
* 3-(4-Hydroxyphenyl)pyruvate => Homogentisate. 3-(4-Hydroxyphenyl)pyruvate + Oxygen <=> Homogentisate + CO2 (R02521, EC 1.13.11.27). Catalysed by 4-hydroxyphenylpyruvate dioxygenase: hppD (H3H32_00880).
* 2-Polyprenyl-6-methoxy-1,4-benzoquinone + S-Adenosyl-L-methionine <=> 2-Polyprenyl-3-methyl-6-methoxy-1,4-benzoquinone + S-Adenosyl-L-homocysteine (R08774). Catalysed by demethylmenaquinone methyltransferase / 2-methoxy-6-polyprenyl-1,4-benzoquinol methylase: ubiE.
